Organism: Luteibacter rhizovicinus. Proteins placed by automatic annotation (unreviewed entries).

Member: gamma-glutamyltransferase (EC 2.3.2.2); glutathione gamma-glutamate hydrolase (EC 3.4.19.13). Genes: EC912_104322 (A0A4R3YS75)
  an N-terminal (5-L-glutamyl)-[peptide] + an alpha-amino acid = 5-L-glutamyl amino acid + an N-terminal L-alpha-aminoacyl-[peptide] [RHEA:23904]
  an S-substituted glutathione + H2O = an S-substituted L-cysteinylglycine + L-glutamate [RHEA:59468]
  glutathione + H2O = L-cysteinylglycine + L-glutamate [RHEA:28807]

Pathway: glutathione metabolism (sulfur metabolism) in Luteibacter rhizovicinus.
